Organism: Sequoiadendron giganteum
Source: MapMan bin assignment (PLAZA 5.0)

NADPH-dependent (8):
SEGI_04442, SEGI_04394, SEGI_26672, SEGI_04518, SEGI_03080, SEGI_11647, SEGI_37441, SEGI_23957

Ferredoxin-dependent (FTR) complex (2):
SEGI_15320, SEGI_30396

MapMan bin: Redox homeostasis > thiol-based redox regulation > thioredoxin reductase activities
Identifier: 10.4.1
Parent bin: Redox homeostasis > thiol-based redox regulation
Child terms with annotated genes: Redox homeostasis > thiol-based redox regulation > thioredoxin reductase activities > NADPH-dependent thioredoxin reductase (8); Redox homeostasis > thiol-based redox regulation > thioredoxin reductase activities > ferredoxin-dependent thioredoxin reductase (FTR) complex (2)
